Pathway: Pentose phosphate pathway - Pan troglodytes (chimpanzee)
KEGG pathway ptr00030
Organism: Pan troglodytes (chimpanzee) (Eukaryotes > Animals > Mammals > Primates)
The steps and any description are KEGG's general ones. This genome's genes are matched to them by orthology.
Class: Metabolism > Carbohydrate metabolism

The pentose phosphate pathway is a process of glucose turnover that produces NADPH as reducing equivalents and pentoses as essential parts of nucleotides. There are two different phases in the pathway. One is irreversible oxidative phase in which glucose-6P is converted to ribulose-5P by oxidative decarboxylation, and NADPH is generated. The other is reversible non-oxidative phase in which phosphorylated sugars are interconverted to generate xylulose-5P, ribulose-5P, and ribose-5P. Phosphoribosyl pyrophosphate (PRPP) formed from ribose-5P is an activated compound used in the biosynthesis of histidine and purine/pyrimidine nucleotides. This pathway map also shows the Entner-Doudoroff pathway where 6-P-gluconate is dehydrated and then cleaved into pyruvate and glyceraldehyde-3P.

Pentose phosphate pathway (Pentose phosphate cycle) (module M00004, complete in this genome):
1) beta-D-Glucose 6-phosphate => D-Glucono-1,5-lactone 6-phosphate. beta-D-Glucose 6-phosphate + NADP+ <=> D-Glucono-1,5-lactone 6-phosphate + NADPH + H+ (R02736, EC 1.1.1.363, 1.1.1.49). Catalysed by hexose-6-phosphate dehydrogenase: H6PD (100610187). Alternatively: beta-D-Glucose 6-phosphate + NAD+ <=> D-Glucono-1,5-lactone 6-phosphate + NADH + H+ (R10907, EC 1.1.1.363). Catalysed by glucose-6-phosphate 1-dehydrogenase: G6PD (743041).
2) D-Glucono-1,5-lactone 6-phosphate => 6-Phospho-D-gluconate. D-Glucono-1,5-lactone 6-phosphate + H2O <=> 6-Phospho-D-gluconate (R02035, EC 3.1.1.31). Catalysed by 6-phosphogluconolactonase: PGLS (748844); hexose-6-phosphate dehydrogenase: H6PD.
3) 6-Phospho-D-gluconate => D-Ribulose 5-phosphate. 6-Phospho-D-gluconate + NADP+ <=> D-Ribulose 5-phosphate + CO2 + NADPH + H+ (R01528, EC 1.1.1.44). Catalysed by 6-phosphogluconate dehydrogenase: PGD (100612990), 459464. Alternatively: 6-Phospho-D-gluconate + NAD+ <=> D-Ribulose 5-phosphate + CO2 + NADH + H+ (R10221, EC 1.1.1.343). Catalysed by 6-phosphogluconate dehydrogenase: PGD, 459464.
4) D-Ribulose 5-phosphate <=> D-Xylulose 5-phosphate (R01529, EC 5.1.3.1). Catalysed by ribulose-phosphate 3-epimerase: RPEL1 (450708), RPE (459912).
5) From the product of step 3: D-Ribulose 5-phosphate <=> D-Ribose 5-phosphate. D-Ribose 5-phosphate <=> D-Ribulose 5-phosphate (R01056, EC 5.3.1.6). Catalysed by ribose 5-phosphate isomerase A: RPIA (470428).
6) D-Ribose 5-phosphate + D-Xylulose 5-phosphate <=> Sedoheptulose 7-phosphate + D-Glyceraldehyde 3-phosphate. Sedoheptulose 7-phosphate + D-Glyceraldehyde 3-phosphate <=> D-Ribose 5-phosphate + D-Xylulose 5-phosphate (R01641, EC 2.2.1.1). Catalysed by transketolase: TKTL2 (461583), TKTL1 (465937), TKT (460443).
7) Sedoheptulose 7-phosphate + D-Glyceraldehyde 3-phosphate <=> D-Erythrose 4-phosphate + D-Fructose 6-phosphate (R08575, EC 2.2.1.2). Catalysed by transaldolase: TALDO1 (450933).
8) D-Erythrose 4-phosphate + D-Xylulose 5-phosphate <=> D-Fructose 6-phosphate + D-Glyceraldehyde 3-phosphate. D-Fructose 6-phosphate + D-Glyceraldehyde 3-phosphate <=> D-Erythrose 4-phosphate + D-Xylulose 5-phosphate (R01067, EC 2.2.1.1). Catalysed by transketolase: TKTL2, TKTL1, TKT.
9) D-Fructose 6-phosphate <=> alpha-D-Glucose 6-phosphate. alpha-D-Glucose 6-phosphate <=> D-Fructose 6-phosphate (R13199, EC 5.3.1.9). Catalysed by glucose-6-phosphate isomerase: GPI (100612813).
10) alpha-D-Glucose 6-phosphate <=> beta-D-Glucose 6-phosphate (R02739, EC 5.3.1.9). Catalysed by glucose-6-phosphate isomerase: GPI.

Further reactions:
  D-Fructose 6-phosphate => D-Fructose 1,6-bisphosphate. ATP + D-Fructose 6-phosphate <=> ADP + D-Fructose 1,6-bisphosphate (R00756, EC 2.7.1.11). Catalysed by 6-phosphofructokinase 1: PFKP (450266), PFKM (451863), PFKL (458602).
  D-Fructose 1,6-bisphosphate <=> D-Glyceraldehyde 3-phosphate. D-Fructose 1,6-bisphosphate <=> Glycerone phosphate + D-Glyceraldehyde 3-phosphate (R01068, EC 4.1.2.13). Catalysed by fructose-bisphosphate aldolase, class I: ALDOB (464623), ALDOC (493951), ALDOA (454362).
  D-Ribose 5-phosphate <=> 5-Phospho-alpha-D-ribose 1-diphosphate. ATP + D-Ribose 5-phosphate <=> AMP + 5-Phospho-alpha-D-ribose 1-diphosphate (R01049, EC 2.7.6.1). Catalysed by ribose-phosphate pyrophosphokinase: PRPS1L1 (472640), PRPS1 (465800), PRPS2 (735422).
  D-Fructose 1,6-bisphosphate => D-Fructose 6-phosphate. D-Fructose 1,6-bisphosphate + H2O <=> D-Fructose 6-phosphate + Orthophosphate (R00762, EC 3.1.3.11). Catalysed by fructose-1,6-bisphosphatase I: FBP2 (465261), FBP1 (465260).
  alpha-D-Glucose 6-phosphate <=> beta-D-Fructose 6-phosphate (R02740, EC 5.3.1.9). Catalysed by glucose-6-phosphate isomerase: GPI.
  D-Gluconic acid => 6-Phospho-D-gluconate. ATP + D-Gluconic acid <=> ADP + 6-Phospho-D-gluconate (R01737, EC 2.7.1.12). Catalysed by gluconokinase: IDNK (742025).
  D-Glycerate => 2-Phospho-D-glycerate. D-Glycerate + ATP <=> 2-Phospho-D-glycerate + ADP (R08572, EC 2.7.1.165). Catalysed by glycerate 2-kinase: GLYCTK (460420).
  D-Glucono-1,5-lactone => D-Gluconic acid. D-Glucono-1,5-lactone + H2O <=> D-Gluconic acid (R01519, EC 3.1.1.17). Catalysed by gluconolactonase: RGN (107970955).
  D-Ribose <=> D-Ribose 5-phosphate. ATP + D-Ribose <=> ADP + D-Ribose 5-phosphate (R01051, EC 2.7.1.15). Catalysed by ribokinase: RBKS (100613803).
  alpha-D-Ribose 1-phosphate <=> D-Ribose 5-phosphate (R01057, EC 5.4.2.2, 5.4.2.7). Catalysed by phosphoglucomutase: PGM1 (456908); phosphoglucomutase / phosphopentomutase: PGM2 (461162).
  2-Deoxy-D-ribose 1-phosphate <=> 2-Deoxy-D-ribose 5-phosphate (R02749, EC 5.4.2.7). Catalysed by phosphoglucomutase / phosphopentomutase: PGM2.
  2-Deoxy-D-ribose 5-phosphate <=> D-Glyceraldehyde 3-phosphate. 2-Deoxy-D-ribose 5-phosphate <=> D-Glyceraldehyde 3-phosphate + Acetaldehyde (R01066, EC 4.1.2.4). Catalysed by deoxyribose-phosphate aldolase: DERA (465316).
  Deoxyribose <=> 2-Deoxy-D-ribose 5-phosphate. 2-Deoxy-D-ribose 5-phosphate + ADP <=> Deoxyribose + ATP (R02750, EC 2.7.1.15). Catalysed by ribokinase: RBKS.

Compounds on the reference map, across all species:
Pyruvate; D-Glucose; D-Fructose 6-phosphate; D-Ribose 5-phosphate; D-Glyceraldehyde 3-phosphate; 5-Phospho-alpha-D-ribose 1-diphosphate; D-Ribose; 3-Phospho-D-glycerate; D-Glucono-1,5-lactone; D-Ribulose 5-phosphate; 2-Dehydro-3-deoxy-D-gluconate; beta-D-Glucose; D-Xylulose 5-phosphate; D-Gluconic acid; D-Glycerate; D-Erythrose 4-phosphate; 6-Phospho-D-gluconate; D-Fructose 1,6-bisphosphate; D-Glyceraldehyde; alpha-D-Ribose 1-phosphate; 2-Phospho-D-glycerate; alpha-D-Glucose 6-phosphate; 2-Deoxy-D-ribose 1-phosphate; 2-Deoxy-D-ribose 5-phosphate; D-Ribose 1,5-bisphosphate; beta-D-Glucose 6-phosphate; D-Ribulose 1,5-bisphosphate; 6-Phospho-2-dehydro-D-gluconate; D-Glucono-1,5-lactone 6-phosphate; Deoxyribose; Sedoheptulose; 2-Amino-2-deoxy-D-gluconate; 2-Dehydro-3-deoxy-6-phospho-D-gluconate; Sedoheptulose 7-phosphate; D-arabino-Hex-3-ulose 6-phosphate; 2-Keto-D-gluconic acid; D-Glucosaminate-6-phosphate

Modules complete in this genome:
  Pentose phosphate pathway (Pentose phosphate cycle) (M00004)
  PRPP biosynthesis, ribose-5P => PRPP (M00005)
  Pentose phosphate pathway, oxidative phase, glucose-6P => ribulose-5P (M00006)
  Pentose phosphate pathway, non-oxidative phase, fructose-6P => ribose-5P (M00007)

Related pathways:
  Glycolysis / Gluconeogenesis; Pentose and glucuronate interconversions; Galactose metabolism; Purine metabolism; Pyrimidine metabolism; Histidine metabolism; Glyoxylate and dicarboxylate metabolism; Vitamin B6 metabolism

References:
  Nishizuka Y (ed). [Metabolic Maps] (In Japanese) Tokyo Kagaku Dojin (1980)
  Nishizuka Y et al. [Cellular Functions and Metabolic Maps] (In Japanese) Tokyo Kagaku Dojin (1997)
  Michal G. Biochemical Pathways Wiley (1999)
  Hove-Jensen B et al. Escherichia coli phnN, encoding ribose 1,5-bisphosphokinase activity (phosphoribosyl diphosphate forming): dual role in phosphonate degradation and NAD biosynthesis pathways. J Bacteriol 185:2793-801 (2003) doi:10.1128/JB.185.9.2793-2801.2003
  Orita I et al. The ribulose monophosphate pathway substitutes for the missing pentose phosphate pathway in the archaeon Thermococcus kodakaraensis. J Bacteriol 188:4698-704 (2006) doi:10.1128/JB.00492-06
  Kato N et al. The physiological role of the ribulose monophosphate pathway in bacteria and archaea. Biosci Biotechnol Biochem 70:10-21 (2006) doi:10.1271/bbb.70.10
  Kouril T et al. Unraveling the function of the two Entner-Doudoroff branches in the thermoacidophilic Crenarchaeon Sulfolobus solfataricus P2. FEBS J 280:1126-38 (2013) doi:10.1111/febs.12106
  Reher M and Schonheit P. Glyceraldehyde dehydrogenases from the thermoacidophilic euryarchaeota Picrophilus torridus and Thermoplasma acidophilum, key enzymes of the non-phosphorylative Entner-Doudoroff pathway, constitute a novel enzyme family within the aldehyde dehydrogenase superfamily. FEBS Lett 580:1198-204 (2006) doi:10.1016/j.febslet.2006.01.029
  Reher M et al. The nonphosphorylative Entner-Doudoroff pathway in the thermoacidophilic euryarchaeon Picrophilus torridus involves a novel 2-keto-3-deoxygluconate- specific aldolase. J Bacteriol 192:964-74 (2010) doi:10.1128/JB.01281-09
